Solute transport > carrier-mediated transport > MFS superfamily > solute transporter (UNE2)
Aquilegia oxysepala, MapMan bin assignment (PLAZA 5.0)

Identifier: 24.2.2.17
Parent bin: Solute transport > carrier-mediated transport > MFS superfamily

Genes assigned to this bin (3):
- Aqoxy5G01694
- Aqoxy6G00815
- Aqoxy6G00816
